One subsystem of EMBL GEMs Nostoc calcicola FACHB 389, a genome-scale metabolic model of Nostoc calcicola FACHB 389: 3 reactions and 2 genes.
The model file names no subsystems; reactions are grouped by the subsystem or pathway that their identifiers have in BiGG, VMH, KEGG or MetaCyc, so a group may be only a fragment of its pathway.

- ATP + CoA + Hexadecanoate (n-C16:0) => AMP + Palmitoyl-CoA (n-C16:0CoA) + Diphosphate in the cytosol. Fatty acid  CoA ligase  hexadecanoate (EC 6.2.1.3), encoded by WP_073639093.1 or WP_073640849.1.
- ATP + CoA + Hexadecenoate (n-C16:1) => AMP + Hexadecenoyl-CoA (n-C16:1CoA) + Diphosphate in the cytosol. Fatty acid  CoA ligase  hexadecenoate, encoded by WP_073639093.1 or WP_073640849.1.
- ATP + CoA + Octadecenoate (n-C18:1) => AMP + Octadecenoyl-CoA (n-C18:1CoA) + Diphosphate in the cytosol. Fatty acid  CoA ligase  octadecenoate, encoded by WP_073639093.1 or WP_073640849.1.

Genes: WP_073639093.1, WP_073640849.1

Subsystem: Fatty acid activation